A KEGG organism pathway
Organism: Glycine max (soybean) (Eukaryotes > Plants > Eudicots > Pea family)
Derived from the reference map by orthology, which does not show that the pathway is active here.

Interactions and regulation (reference wiring, genes placed by orthology):
* Key: -> activation, -| inhibition, => induced expression, =| repressed expression, --- binding, -+- dissociation, ..> indirect effect, -/- lost interaction, ... state change.
* the complex of 100817960 [FLS2]/100788119 [FLS2]/100784397 [FLS2] + 100800522 [BAK1] group (100800522 [BAK1], 100801433 [BAK1], 100804180 [BAK1], 100804708 [BAK1], 100305355 [BAK1]) -> 100819177 [MEKK1]/100819999 [MEKK1] (indirect effect)
* 100819177 [MEKK1]/100819999 [MEKK1] -> MAPKK2/100789734 [MKK2]/100789241 [MKK2] (phosphorylation)
* MAPKK2/100789734 [MKK2]/100789241 [MKK2] -> MPK4B group (MPK4B, MPK4A, 100815697 [MPK4], 100801808 [MPK4]) (phosphorylation)
* MPK4B group -> 100808289 [MKS1] group (100808289 [MKS1], 100807068 [MKS1], 100807275 [MKS1], 100813603 [MKS1], 100782281 [MKS1], 100786334 [MKS1], 100809190 [MKS1], 100814917 [MKS1]) (phosphorylation)
* 100808289 [MKS1] group -> WRKY62 group (WRKY62, WRKY19, WRKY39, WRKY49, WRKY5, 100776837 [WRKY33], 102666898 [WRKY33], 100792833 [WRKY33])
* the complex of 100819177 [MEKK1]/100819999 [MEKK1] + 100817960 [FLS2]/100788119 [FLS2]/100784397 [FLS2] + 100800522 [BAK1] group -> 100819177 [MEKK1]/100819999 [MEKK1] (indirect effect)
* MKK4/100818488 [MKK4_5] -> 100819177 [MEKK1]/100819999 [MEKK1]; MAPK1 group (MAPK1, MAPK2, 100801339 [MPK3], 100805830 [MPK6]) (phosphorylation)
* MAPK1 group -> BZIP130/778142 [VIP1]/102664725 [VIP1]; ACS group (ACS, ACS1, 100500423 [ACS1_2_6], 100793020 [ACS1_2_6], 100775969 [ACS1_2_6], 100813347 [ACS1_2_6], 100817401 [ACS1_2_6]) (phosphorylation)
* MAPK1 group -> WRKY10 group (WRKY10, 100798084 [WRKY22], 100815829 [WRKY22], 102663255 [WRKY29], 102667104 [WRKY29]) (indirect effect)
* BZIP130/778142 [VIP1]/102664725 [VIP1] => PR1-1 group (PR1-1, PR1-6, PR1-5, PR1-4, PR1-7, PR1-8, PRI1-9, PR1-2, PR1-3, 100802988 [PR1], 100779249 [PR1], 100527778 [PR1], 100499927 [PR1])
* 100813693 [OXI1]/100785773 [OXI1]/100802487 [OXI1] -> 547870 [ndk] group (547870 [ndk], 100527141 [ndk], 100527475 [ndk], 547709 [ndk], 100500478 [ndk], 100811753 [ndk], 100799934 [ndk], 100786376 [ndk]); MAPK1 group; 100779001 [ANP1]/100807537 [ANP1]/100795863 [ANP1] (indirect effect)
* 100779001 [ANP1]/100807537 [ANP1]/100795863 [ANP1] -> MKK4/100818488 [MKK4_5] (phosphorylation)
* 547870 [ndk] group -> MAPK1 group (phosphorylation)
* 100779664 [TMEM222] group (100779664 [TMEM222], 100527909 [TMEM222], 100786957 [TMEM222], 100817575 [TMEM222]) -> EIN4 group (EIN4, 100805023 [ETR], 100795799 [ETR], 100794417 [ETR], 100811462 [ETR], 100802948 [ETR], 100802569 [ETR], 100787425 [ETR], 100795340 [ETR])
* EIN4 group -> 100807496 [CTR1] group (100807496 [CTR1], 100800648 [CTR1], 100775768 [CTR1], 100787894 [CTR1], 100810555 [CTR1])
* 100807496 [CTR1] group -| 100813034 [EIN2]/100801190 [EIN2] (indirect effect)
* 100807496 [CTR1] group -| 100778369 [MKK9]/100818688 [MKK9]/100804100 [MKK9] (phosphorylation)
* 100778369 [MKK9]/100818688 [MKK9]/100804100 [MKK9] -> MAPK1 group (phosphorylation)
* MAPK1 group -> 100775868 [EIN3] group (100775868 [EIN3], 100777079 [EIN3], 100785984 [EIN3], 100789795 [EIN3], 100791051 [EIN3], 100798037 [EIN3], 100800288 [EIN3], 100807406 [EIN3], 100810084 [EIN3], 100812970 [EIN3], 100817300 [EIN3], 100818629 [EIN3], 106799121 [EIN3], 106795211 [EIN3]) (phosphorylation)
* 100775868 [EIN3] group => 100527364 [ERF1] group (100527364 [ERF1], 100780775 [ERF1], 100780576 [ERF1], 100804481 [ERF1], 100790598 [ERF1], 100782036 [ERF1], 100785936 [ERF1], 100787732 [ERF1], 100779524 [ERF1], 100784784 [ERF1], 100800600 [ERF1], 100811486 [ERF1], 100812017 [ERF1], 100812569 [ERF1], 100818907 [ERF1], 100801682 [ERF1])
* 100527364 [ERF1] group => CHIA1/100799642 [CHIB]
* 100784935 [MKK3]/100820176 [MKK3] -> 100811862 [MPK1_2] group (100811862 [MPK1_2], 100798863 [MPK1_2], 100788131 [MPK7_14], 100783422 [MPK7_14]) (phosphorylation)
* 100811862 [MPK1_2] group => PR1-1 group (indirect effect)
* 100784935 [MKK3]/100820176 [MKK3] -> MAPK2/100805830 [MPK6] (phosphorylation)
* MAPK2/100805830 [MPK6] -| 100790854 [MYC2] group (100790854 [MYC2], 100790168 [MYC2], 100785708 [MYC2], 100776289 [MYC2]) (phosphorylation)
* 100790854 [MYC2] group =| CHIA1/100799642 [CHIB]
* 100793385 [XRN4]/100789497 [XRN4]/100817715 [XRN4] -| GRR1 group (GRR1, 100820247 [EBF1_2], 100805418 [EBF1_2], 100786182 [EBF1_2], 100812291 [EBF1_2], 100792339 [EBF1_2]) (indirect effect)
* GRR1 group -| 100775868 [EIN3] group (ubiquitination)
* 100500065 [PYL] group (100500065 [PYL], 100819216 [PYL], 100788199 [PYL], 100798803 [PYL], 100810273 [PYL], 100792229 [PYL], 100805641 [PYL], 100786749 [PYL], 100788576 [PYL], 100808416 [PYL], 100794619 [PYL], 100526923 [PYL], 100791384 [PYL], 100779954 [PYL], 100809023 [PYL], 100804400 [PYL], 100813825 [PYL], 100777324 [PYL], 100812097 [PYL], 100805378 [PYL], 100778183 [PYL]) -| 100785905 [PP2C] group (100785905 [PP2C], 100793293 [PP2C], 100782634 [PP2C], 100812974 [PP2C], 100789207 [PP2C], 100802159 [PP2C], 100803764 [PP2C], 100813248 [PP2C], 100807235 [PP2C], 100796161 [PP2C], 100807302 [PP2C], 100776356 [PP2C], 100781388 [PP2C], 102662702 [PP2C], 100803321 [PP2C], 100805281 [PP2C], 100818568 [PP2C], 100791754 [PP2C])
* 100785905 [PP2C] group -| SPK-3 group (SPK-3, SPK-1, SPK-2, SPK-4, 100783967 [SNRK2], 100806771 [SNRK2], 100798091 [SNRK2], 100782714 [SNRK2], 100786190 [SNRK2], 100812259 [SNRK2], 100786389 [SNRK2], 100807981 [SNRK2], 100788440 [SNRK2], 100801175 [SNRK2], 100817713 [SNRK2], 100806949 [SNRK2], 100809324 [SNRK2], 100796253 [SNRK2], 100804702 [SNRK2], 106794811 [SNRK2], 100788662 [SNRK2], 100793276 [SNRK2], 100787825 [SNRK2], 100804018 [SNRK2]) (dephosphorylation)
* SPK-3 group -> 100802174 [MAPKKK17_18] group (100802174 [MAPKKK17_18], 100797801 [MAPKKK17_18], 100794648 [MAPKKK17_18], 100819665 [MAPKKK17_18], 100786897 [MAPKKK17_18]) (indirect effect)
* 100802174 [MAPKKK17_18] group -> 100784935 [MKK3]/100820176 [MKK3]
* MAPKK2/100789734 [MKK2]/100789241 [MKK2] -> MPK4A group (MPK4B, MPK4A, MAPK2, 100815697 [MPK4], 100801808 [MPK4], 100805830 [MPK6]) (phosphorylation)
* 100805517 [RBOH] group (100805517 [RBOH], 100801077 [RBOH], 100814238 [RBOH], 100799682 [RBOH], 100775988 [RBOH], 100812342 [RBOH], 100800248 [RBOH], 100796455 [RBOH], 100781551 [RBOH], 100793600 [RBOH], 100820185 [RBOH], 100787949 [RBOH], 100777461 [RBOH], 100808271 [RBOH], 100805697 [RBOH], 100798603 [RBOH]) => 100813693 [OXI1]/100785773 [OXI1]/100802487 [OXI1] (indirect effect)
* 100792573 [EPF1_2] group (100792573 [EPF1_2], 102662905 [EPF1_2], 100800695 [EPF1_2], 102669361 [EPF1_2]) -> 100305433 [ER] group (100305433 [ER], 100811653 [ER], 100782307 [ER], 100499643 [ER], 100804875 [ER], 100795363 [ER], 100800185 [ER])
* 100305433 [ER] group -> 100792783 [YDA] group (100792783 [YDA], 100819762 [YDA], 100814422 [YDA], 100782929 [YDA], 100787920 [YDA], 100797994 [YDA], 100777350 [YDA])
* 100792783 [YDA] group -> MKK4/100818488 [MKK4_5] (phosphorylation)
* MAPK1 group -| SPCH2 group (SPCH2, SPCH1, SPCH3, SPCH4) (phosphorylation)

Genes:
* 100817960: LRR receptor-like serine/threonine-protein kinase FLS2 [K13420; EC 2.7.11.1]
* 100788119: LRR receptor-like serine/threonine-protein kinase FLS2 [K13420; EC 2.7.11.1]
* 100784397: probable LRR receptor-like serine/threonine-protein kinase At3g47570 [K13420; EC 2.7.11.1]
* 100800522: BRASSINOSTEROID INSENSITIVE 1-associated receptor kinase 1 [K13416; EC 2.7.10.1, 2.7.11.1]
* 100801433: BRASSINOSTEROID INSENSITIVE 1-associated receptor kinase 1 [K13416; EC 2.7.10.1, 2.7.11.1]
* 100804180: BRASSINOSTEROID INSENSITIVE 1-associated receptor kinase 1 isoform X1 [K13416; EC 2.7.10.1, 2.7.11.1]
* 100804708: BRASSINOSTEROID INSENSITIVE 1-associated receptor kinase 1 [K13416; EC 2.7.10.1, 2.7.11.1]
* 100305355: somatic embryogenesis receptor-like kinase-like protein precursor [K13416; EC 2.7.10.1, 2.7.11.1]
* 100819177: mitogen-activated protein kinase kinase kinase 1 [K13414; EC 2.7.11.25]
* 100819999: mitogen-activated protein kinase kinase kinase 1 [K13414; EC 2.7.11.25]
* MAPKK2 (547701): mitogen-activated protein kinase kinase MAPKK2 [K20603; EC 2.7.12.2]
* 100789734: mitogen-activated protein kinase kinase 2 [K20603; EC 2.7.12.2]
* 100789241: mitogen-activated protein kinase kinase 2 [K20603; EC 2.7.12.2]
* 100815697: mitogen-activated protein kinase [K20600; EC 2.7.11.24]
* MPK4B (100786554): mitogen-activated protein kinase MPk4b [K20600; EC 2.7.11.24]
* 100801808: mitogen-activated protein kinase homolog MMK2 [K20600; EC 2.7.11.24]
* MPK4A (100779469): mitogen-activated protein kinase MPK4a [K20600; EC 2.7.11.24]
* 100808289: protein MKS1 [K20725]
* 100807068: protein MKS1 [K20725]
* 100807275: protein MKS1 [K20725]
* 100813603: protein MKS1 [K20725]
* 100782281: protein MKS1 [K20725]
* 100786334: protein MKS1 [K20725]
* 100809190: nuclear speckle RNA-binding protein B [K20725]
* 100814917: nuclear speckle RNA-binding protein B [K20725]
* WRKY62 (100127397): WRKY transcription factor 62 [K13424]
* WRKY19 (100127421): WRKY transcription factor 19 [K13424]
* 100776837: probable WRKY transcription factor 33 [K13424]
* WRKY39 (100127385): WRKY transcription factor 39 [K13424]
* WRKY49 (100127393): WRKY transcription factor 49 [K13424]
* 102666898: probable WRKY transcription factor 33 [K13424]
* 100792833: probable WRKY transcription factor 33 isoform X2 [K13424]
* WRKY5 (100127367): probable WRKY transcription factor 33 isoform X1 [K13424]
* MKK4 (100786390): mitogen-activated protein kinase kinase 4 [K13413; EC 2.7.12.2]
* 100818488: mitogen-activated protein kinase kinase 5 [K13413; EC 2.7.12.2]
* MAPK1 (547530): mitogen-activated protein kinase 1 [K20536; EC 2.7.11.24]
* 100801339: mitogen-activated protein kinase 3 [K20536; EC 2.7.11.24]
* MAPK2 (547616): mitogen-activated protein kinase 2 [K14512; EC 2.7.11.24]
* 100805830: mitogen-activated protein kinase homolog MMK1 isoform X1 [K14512; EC 2.7.11.24]
* 778142: putative bZIP domain class transcription factor [K20557]
* 102664725: transcription factor VIP1 [K20557]
* BZIP130 (100101886): transcription factor VIP1 [K20557]
* PR1-1 (547547): pathogenesis-related protein 1 precursor [K13449]
* 100802988: pathogenesis-related protein 1A [K13449]
* PR1-6 (100805116): pathogenesis-related protein 1 precursor [K13449]
* PR1-5 (100793958): pathogenesis-related protein 1 precursor [K13449]
* PR1-4 (100794832): pathogenesis-related protein 1 precursor [K13449]
* PR1-7 (100806194): pathogenesis-related protein 1 precursor [K13449]
* PR1-8 (100807250): pathogenesis-related protein 1 precursor [K13449]
* PRI1-9 (100808840): pathogenesis-related protein 1 precursor [K13449]
* PR1-2 (106794095): pathogenesis-related protein 1 precursor [K13449]
* 100779249: basic form of pathogenesis-related protein 1 [K13449]
* 100527778: pathogenesis-related protein 1-like protein precursor [K13449]
* 100499927: uncharacterized protein LOC100499927 precursor [K13449]
* PR1-3 (100793071): pathogenesis-related protein 1 precursor [K13449]
* WRKY10 (100170675): WRKY transcription factor 10 [K13425]
* 100798084: WRKY transcription factor 22 [K13425]
* 100815829: WRKY transcription factor 22 [K13425]
* 102663255: probable WRKY transcription factor 29 [K13426]
* 102667104: probable WRKY transcription factor 29 [K13426]
* 100500423: 1-aminocyclopropane-1-carboxylate synthase 1 [K20772; EC 4.4.1.14]
* 100793020: 1-aminocyclopropane-1-carboxylate synthase [K20772; EC 4.4.1.14]
* ACS (100037458): 1-aminocyclopropane-1-carboxylate synthase [K20772; EC 4.4.1.14]
* 100775969: 1-aminocyclopropane-1-carboxylate synthase 1 [K20772; EC 4.4.1.14]
* ACS1 (547976): 1-aminocyclopropane-1-carboxylate synthase [K20772; EC 4.4.1.14]
* 100813347: 1-aminocyclopropane-1-carboxylate synthase [K20772; EC 4.4.1.14]
* 100817401: 1-aminocyclopropane-1-carboxylate synthase [K20772; EC 4.4.1.14]
* 100813693: serine/threonine-protein kinase OXI1 [K20714; EC 2.7.11.1]
* 100785773: serine/threonine-protein kinase OXI1 [K20714; EC 2.7.11.1]
* 100802487: serine/threonine-protein kinase OXI1 [K20714; EC 2.7.11.1]
* 547870: nucleoside diphosphate kinase 1 [K00940; EC 2.7.4.6]
* 100527141: NDPk domain-containing protein [K00940; EC 2.7.4.6]
* 100527475: uncharacterized protein LOC100527475 [K00940; EC 2.7.4.6]
* 547709: nucleoside diphosphate kinase [K00940; EC 2.7.4.6]
* 100500478: nucleoside diphosphate kinase 2, chloroplastic [K00940; EC 2.7.4.6]
* 100811753: uncharacterized protein LOC100811753 [K00940; EC 2.7.4.6]
* 100799934: nucleoside diphosphate kinase 2, chloroplastic [K00940; EC 2.7.4.6]
* 100786376: nucleoside diphosphate kinase 2, chloroplastic [K00940; EC 2.7.4.6]
* 100779001: mitogen-activated protein kinase kinase kinase NPK1 [K20606; EC 2.7.11.25]
* 100807537: mitogen-activated protein kinase kinase kinase NPK1 [K20606; EC 2.7.11.25]
* 100795863: mitogen-activated protein kinase kinase kinase NPK1 [K20606; EC 2.7.11.25]
* 100784935: mitogen-activated protein kinase kinase 3 [K20607; EC 2.7.12.2]
* 100820176: mitogen-activated protein kinase kinase 3 [K20607; EC 2.7.12.2]
* 100811862: mitogen-activated protein kinase homolog NTF3 [K20535; EC 2.7.11.24]
* 100798863: uncharacterized protein LOC100798863 [K20535; EC 2.7.11.24]
* 100788131: uncharacterized protein LOC100788131 [K20537; EC 2.7.11.24]
* 100783422: mitogen-activated protein kinase 7 isoform X2 [K20537; EC 2.7.11.24]
* 100805023: protein EIN4 isoform X1 [K14509; EC 2.7.13.-]
* 100795799: ethylene receptor isoform X1 [K14509; EC 2.7.13.-]
* 100794417: ethylene response sensor 1 [K14509; EC 2.7.13.-]
* 100811462: protein EIN4 [K14509; EC 2.7.13.-]
* 100802948: ethylene receptor 2 [K14509; EC 2.7.13.-]
* 100802569: ethylene response sensor 1 [K14509; EC 2.7.13.-]
* 100787425: ethylene receptor 2 [K14509; EC 2.7.13.-]
* 100795340: ethylene receptor isoform X1 [K14509; EC 2.7.13.-]
* EIN4 (100101892): GAF/HisKA/CheY-like REC domain-containing protein precursor [K14509; EC 2.7.13.-]
* 100807496: serine/threonine-protein kinase CTR1 isoform X1 [K14510; EC 2.7.11.1]
* 100800648: serine/threonine-protein kinase CTR1 [K14510; EC 2.7.11.1]
* 100775768: serine/threonine-protein kinase CTR1 [K14510; EC 2.7.11.1]
* 100787894: serine/threonine-protein kinase CTR1 [K14510; EC 2.7.11.1]
* 100810555: serine/threonine-protein kinase CTR1 [K14510; EC 2.7.11.1]
* 100779664: uncharacterized protein LOC100779664 [K20726]
* 100527909: uncharacterized protein LOC100527909 [K20726]
* 100786957: uncharacterized protein LOC100786957 [K20726]
* 100817575: uncharacterized protein LOC100817575 [K20726]
* 100810141: probable copper-transporting ATPase HMA5 [K17686; EC 7.2.2.8]
* 100798969: copper-transporting ATPase RAN1 [K17686; EC 7.2.2.8]
* 100798164: copper-transporting ATPase RAN1 [K17686; EC 7.2.2.8]
* 100789164: probable copper-transporting ATPase HMA5 [K17686; EC 7.2.2.8]
* 100793894: copper-transporting ATPase HMA4 isoform X1 [K17686; EC 7.2.2.8]
* 100817431: probable copper-transporting ATPase HMA5 isoform X1 [K17686; EC 7.2.2.8]
* 100778219: copper-transporting ATPase RAN1 [K17686; EC 7.2.2.8]
* HMA8 (100127402): chloroplast copper-translocating HMA8 P-ATPase [K17686; EC 7.2.2.8]
* 100804960: copper-transporting ATPase RAN1 [K17686; EC 7.2.2.8]
* 106798586: probable copper-transporting ATPase HMA5 [K17686; EC 7.2.2.8]
* 100816893: LOW QUALITY PROTEIN: probable copper-transporting ATPase HMA5 [K17686; EC 7.2.2.8]
* 100791624: probable copper-transporting ATPase HMA5 [K17686; EC 7.2.2.8]
* 100777857: copper-transporting ATPase PAA1, chloroplastic [K17686; EC 7.2.2.8]
* 100796210: copper-transporting ATPase PAA1, chloroplastic [K17686; EC 7.2.2.8]
* 100778369: mitogen-activated protein kinase kinase 9 [K20604; EC 2.7.12.2]
* 100818688: LOW QUALITY PROTEIN: mitogen-activated protein kinase kinase 9 [K20604; EC 2.7.12.2]
* 100804100: mitogen-activated protein kinase kinase 9 [K20604; EC 2.7.12.2]
* 100775868: protein ETHYLENE INSENSITIVE 3 [K14514]
* 100777079: protein ETHYLENE INSENSITIVE 3 [K14514]
* 100785984: ETHYLENE INSENSITIVE 3-like 1 protein [K14514]
* 100789795: putative ETHYLENE INSENSITIVE 3-like 4 protein [K14514]
* 100791051: ETHYLENE INSENSITIVE 3-like 1 protein [K14514]
* 100798037: ETHYLENE INSENSITIVE 3-like 1 protein [K14514]
* 100800288: putative ETHYLENE INSENSITIVE 3-like 4 protein [K14514]
* 100807406: ETHYLENE INSENSITIVE 3-like 3 protein [K14514]
* 100810084: probable basic-leucine zipper transcription factor J [K14514]
* 100812970: ETHYLENE INSENSITIVE 3-like 3 protein [K14514]
* 100817300: putative ETHYLENE INSENSITIVE 3-like 4 protein [K14514]
* 100818629: ETHYLENE INSENSITIVE 3-like 1 protein [K14514]
* 106799121: signal transducer and activator of transcription B-like [K14514]
* 106795211: putative ETHYLENE INSENSITIVE 3-like 4 protein [K14514]
* 100813034: ethylene-insensitive protein 2 [K14513]
* 100801190: ethylene-insensitive protein 2 [K14513]
* 100820247: EIN3-binding F-box protein 1 [K14515]
* GRR1 (547505): putative EIN3-binding F-box protein [K14515]
* 100805418: EIN3-binding F-box protein 1 [K14515]
* 100786182: EIN3-binding F-box protein 1 [K14515]
* 100812291: EIN3-binding F-box protein 1 [K14515]
* 100792339: EIN3-binding F-box protein 1 [K14515]
* 100793385: 5'-3' exoribonuclease 4 isoform X2 [K20553; EC 3.1.13.-]
* 100789497: 5'-3' exoribonuclease 4 isoform X1 [K20553; EC 3.1.13.-]
* 100817715: 5'-3' exoribonuclease 4 isoform X3 [K20553; EC 3.1.13.-]
* 100527364: DNA-binding domain-containing protein [K14516]
* 100780775: ethylene-response factor C3 [K14516]
* 100780576: ethylene-responsive transcription factor 1B [K14516]
* 100804481: ethylene-responsive transcription factor 1B [K14516]
* 100790598: ethylene-responsive transcription factor 1B [K14516]
* 100782036: ethylene-response factor C3 [K14516]
* 100785936: ethylene-response factor C3 [K14516]
* 100787732: ethylene-response factor C3 [K14516]
* 100779524: ethylene-response factor C3 [K14516]
* 100784784: ethylene-responsive transcription factor 1-like protein [K14516]
* 100800600: ethylene-response factor C3 [K14516]
* 100811486: ethylene-response factor C3 [K14516]
* 100812017: ethylene-response factor C3 [K14516]
* 100812569: ethylene-responsive transcription factor 1B [K14516]
* 100818907: ethylene-responsive transcription factor 15-like [K14516]
* 100801682: ethylene-response factor C3 [K14516]
* 100799642: endochitinase [K20547; EC 3.2.1.14]
* CHIA1 (547572): chitinase class I precursor [K20547; EC 3.2.1.14]
* 100790854: transcription factor MYC2 [K13422]
* 100790168: transcription factor MYC1 [K13422]
* 100785708: transcription factor MYC2 [K13422]
* 100776289: transcription factor MYC2-like [K13422]
* 100500065: abscisic acid receptor PYL9-like [K14496]
* 100819216: abscisic acid receptor PYL1 [K14496]
* 100788199: abscisic acid receptor PYL4 [K14496]
* 100798803: abscisic acid receptor PYL4 [K14496]
* 100810273: uncharacterized protein LOC100810273 [K14496]
* 100792229: abscisic acid receptor PYL4 [K14496]
* 100805641: abscisic acid receptor PYL2 [K14496]
* 100786749: abscisic acid receptor PYR1 [K14496]
* 100788576: abscisic acid receptor PYR1 [K14496]
* 100808416: abscisic acid receptor PYL4 [K14496]
* 100794619: abscisic acid receptor PYL2 [K14496]
* 100526923: uncharacterized protein LOC100526923 [K14496]
* 100791384: abscisic acid receptor PYR1-like protein [K14496]
* 100779954: abscisic acid receptor PYL12 [K14496]
* 100809023: abscisic acid receptor PYL8 [K14496]
* 100804400: abscisic acid receptor PYL4 [K14496]
* 100813825: abscisic acid receptor PYL8 [K14496]
* 100777324: abscisic acid receptor PYL12 [K14496]
* 100812097: abscisic acid receptor PYL2 [K14496]
* 100805378: abscisic acid receptor PYL4 [K14496]
* 100778183: abscisic acid receptor PYL2 [K14496]
* 100785905: probable protein phosphatase 2C 8 isoform X1 [K14497; EC 3.1.3.16]
* 100793293: probable protein phosphatase 2C 6 [K14497; EC 3.1.3.16]
* 100782634: probable protein phosphatase 2C 6 [K14497; EC 3.1.3.16]
* 100812974: protein phosphatase 2C 50 [K14497; EC 3.1.3.16]
* 100789207: protein phosphatase 2C 77 [K14497; EC 3.1.3.16]
* 100802159: protein phosphatase 2C 56 [K14497; EC 3.1.3.16]
* 100803764: protein phosphatase 2C 53 [K14497; EC 3.1.3.16]
* 100813248: probable protein phosphatase 2C 8 [K14497; EC 3.1.3.16]
* 100807235: probable protein phosphatase 2C 51 [K14497; EC 3.1.3.16]
* 100796161: protein phosphatase 2C 37 [K14497; EC 3.1.3.16]
* 100807302: protein phosphatase 2C 37 [K14497; EC 3.1.3.16]
* 100776356: protein phosphatase 2C 37 [K14497; EC 3.1.3.16]
* 100781388: protein phosphatase 2C 37 [K14497; EC 3.1.3.16]
* 102662702: protein phosphatase 2C 77 [K14497; EC 3.1.3.16]
* 100803321: protein phosphatase 2C 77 [K14497; EC 3.1.3.16]
* 100805281: protein phosphatase 2C 77 [K14497; EC 3.1.3.16]
* 100818568: probable protein phosphatase 2C 8 [K14497; EC 3.1.3.16]
* 100791754: protein phosphatase 2C 77 isoform X3 [K14497; EC 3.1.3.16]
* SPK-3 (547968): protein kinase 3 [K14498; EC 2.7.11.1]
* SPK-1 (547790): protein kinase [K14498; EC 2.7.11.1]
* SPK-2 (547797): protein kinase 2 [K14498; EC 2.7.11.1]
* 100783967: serine/threonine-protein kinase SRK2I isoform X1 [K14498; EC 2.7.11.1]
* 100806771: serine/threonine-protein kinase SRK2E isoform X1 [K14498; EC 2.7.11.1]
* 100798091: serine/threonine-protein kinase SAPK2 [K14498; EC 2.7.11.1]
* 100782714: serine/threonine-protein kinase SAPK3-like [K14498; EC 2.7.11.1]
* 100786190: serine/threonine-protein kinase SRK2A [K14498; EC 2.7.11.1]
* 100812259: serine/threonine-protein kinase SRK2A isoform X1 [K14498; EC 2.7.11.1]
* 100786389: serine/threonine-protein kinase SRK2E isoform X2 [K14498; EC 2.7.11.1]
* 100807981: serine/threonine-protein kinase SAPK2 [K14498; EC 2.7.11.1]
* 100788440: serine/threonine-protein kinase SRK2I isoform X1 [K14498; EC 2.7.11.1]
* 100801175: serine/threonine-protein kinase SAPK10 [K14498; EC 2.7.11.1]
* 100817713: serine/threonine-protein kinase SAPK3 isoform X2 [K14498; EC 2.7.11.1]
* 100806949: serine/threonine-protein kinase SRK2I [K14498; EC 2.7.11.1]
* SPK-4 (547811): protein kinase [K14498; EC 2.7.11.1]
* 100809324: serine/threonine-protein kinase SRK2A isoform X1 [K14498; EC 2.7.11.1]
* 100796253: serine/threonine-protein kinase SRK2E isoform X1 [K14498; EC 2.7.11.1]
* 100804702: serine/threonine-protein kinase SRK2E isoform X1 [K14498; EC 2.7.11.1]
* 106794811: serine/threonine-protein kinase SAPK10 isoform X1 [K14498; EC 2.7.11.1]
* 100788662: serine/threonine-protein kinase SAPK2 isoform X2 [K14498; EC 2.7.11.1]
* 100793276: serine/threonine-protein kinase SAPK2 [K14498; EC 2.7.11.1]
* 100787825: serine/threonine-protein kinase SAPK7 [K14498; EC 2.7.11.1]
* 100804018: serine/threonine-protein kinase SRK2A-like [K14498; EC 2.7.11.1]
* 100802174: mitogen-activated protein kinase kinase kinase 18 [K20716]
* 100797801: mitogen-activated protein kinase kinase kinase 18 [K20716]
* 100794648: mitogen-activated protein kinase kinase kinase 18 [K20716]
* 100819665: mitogen-activated protein kinase kinase kinase 18 [K20716]
* 100786897: mitogen-activated protein kinase kinase kinase 18 [K20716]
* CAT3 (100037447): catalase-3 [K03781; EC 1.11.1.6]
* CAT1 (547510): catalase-1/2 [K03781; EC 1.11.1.6]
* CAT4 (547511): catalase-4 [K03781; EC 1.11.1.6]
* CAT5 (100037448): catalase [K03781; EC 1.11.1.6]
* 100526868: uncharacterized protein LOC100526868 [K02183]
* 100527439: calmodulin [K02183]
* SCAM-3 (547966): calmodulin [K02183]
* SCAM-2 (547786): calmodulin-2 [K02183]
* SCAM-1 (548063): calmodulin [K02183]
* 100784685: calmodulin-like protein 7 [K02183]
* 100793700: calmodulin [K02183]
* 100799972: calcium-binding protein CP1 [K02183]
* 100791756: probable calcium-binding protein CML46 [K02183]
* 100817351: calmodulin-like [K02183]
* 100527230: putative calcium-binding protein [K02183]
* 100778454: calmodulin isoform X1 [K02183]
* 100791702: calmodulin [K02183]
* 100791253: probable calcium-binding protein CML46 [K02183]
* 100812778: probable calcium-binding protein CML46 [K02183]
* 100795656: calmodulin-1 [K02183]
* 106794887: calmodulin [K02183]
* 100805517: respiratory burst oxidase homolog protein A [K13447; EC 1.6.3.-, 1.11.1.-]
* 100801077: respiratory burst oxidase homolog protein A [K13447; EC 1.6.3.-, 1.11.1.-]
* 100814238: respiratory burst oxidase homolog protein C isoform X1 [K13447; EC 1.6.3.-, 1.11.1.-]
* 100799682: respiratory burst oxidase homolog protein B-like [K13447; EC 1.6.3.-, 1.11.1.-]
* 100775988: respiratory burst oxidase homolog protein A [K13447; EC 1.6.3.-, 1.11.1.-]
* 100812342: respiratory burst oxidase homolog protein B [K13447; EC 1.6.3.-, 1.11.1.-]
* 100800248: respiratory burst oxidase homolog protein C isoform X1 [K13447; EC 1.6.3.-, 1.11.1.-]
* 100796455: respiratory burst oxidase homolog protein E isoform X1 [K13447; EC 1.6.3.-, 1.11.1.-]
* 100781551: respiratory burst oxidase homolog protein A [K13447; EC 1.6.3.-, 1.11.1.-]
* 100793600: respiratory burst oxidase homolog protein C [K13447; EC 1.6.3.-, 1.11.1.-]
* 100820185: respiratory burst oxidase homolog protein B [K13447; EC 1.6.3.-, 1.11.1.-]
* 100787949: respiratory burst oxidase homolog protein B [K13447; EC 1.6.3.-, 1.11.1.-]
* 100777461: respiratory burst oxidase homolog protein A isoform X1 [K13447; EC 1.6.3.-, 1.11.1.-]
* 100808271: respiratory burst oxidase homolog protein C [K13447; EC 1.6.3.-, 1.11.1.-]
* 100805697: respiratory burst oxidase homolog protein E [K13447; EC 1.6.3.-, 1.11.1.-]
* 100798603: respiratory burst oxidase homolog protein F [K13447; EC 1.6.3.-, 1.11.1.-]
* 100792573: protein EPIDERMAL PATTERNING FACTOR 2 [K20729]
* 102662905: protein EPIDERMAL PATTERNING FACTOR 1 isoform X1 [K20729]
* 100800695: uncharacterized protein LOC100800695 [K20729]
* 102669361: protein EPIDERMAL PATTERNING FACTOR 1 [K20729]
* 100305433: ERECTA-like kinase [K20718; EC 2.7.11.1]
* 100811653: LRR receptor-like serine/threonine-protein kinase ERL1 isoform X1 [K20718; EC 2.7.11.1]
* 100782307: LRR receptor-like serine/threonine-protein kinase ERECTA [K20718; EC 2.7.11.1]
* 100499643: ERECTA-like kinase [K20718; EC 2.7.11.1]
* 100804875: LRR receptor-like serine/threonine-protein kinase ERECTA precursor [K20718; EC 2.7.11.1]
* 100795363: LRR receptor-like serine/threonine-protein kinase ERECTA [K20718; EC 2.7.11.1]
* 100800185: LRR receptor-like serine/threonine-protein kinase ERL1 [K20718; EC 2.7.11.1]
* 100792783: mitogen-activated protein kinase kinase kinase YODA [K20717; EC 2.7.11.25]
* 100819762: mitogen-activated protein kinase kinase kinase YODA [K20717; EC 2.7.11.25]
* 100814422: mitogen-activated protein kinase kinase kinase YODA [K20717; EC 2.7.11.25]
* 100782929: mitogen-activated protein kinase kinase kinase YODA [K20717; EC 2.7.11.25]
* 100787920: mitogen-activated protein kinase kinase kinase YODA isoform X1 [K20717; EC 2.7.11.25]
* 100797994: mitogen-activated protein kinase kinase kinase YODA [K20717; EC 2.7.11.25]
* 100777350: mitogen-activated protein kinase kinase kinase YODA isoform X1 [K20717; EC 2.7.11.25]
* SPCH2 (100808130): transcription factor SPEECHLESS [K20558]
* SPCH1 (100777437): transcription factor SPEECHLESS [K20558]
* SPCH3 (100809717): transcription factor SPEECHLESS [K20558]
* SPCH4 (100789392): transcription factor SPEECHLESS [K20558]

Name of this pathway: MAPK signaling pathway - plant - Glycine max (soybean)
KEGG pathway gmx04016
Class: Environmental Information Processing > Signal transduction

Mitogen-activated protein kinase (MAPK) cascades, the evolutionarily conserved signaling modules in all eukaryotes, serve in transducing extracellular signals to the nucleus or cytoplasm for appropriate cellular responses, including cell division, differentiation, programmed cell death, and adaption to various stresses. In plant, several cascades are triggered by different biotic and abiotic stress stimuli such as pathogen infection, wounding, low temperature, drought, osmotic shock, high salinity, and reactive oxygen species. MAPK pathways also play pivotal roles in processes such as hormonal and developmental signaling. Multiple functional pathways initiated from distinct receptors often share the same kinase components while maintaining their signaling specificity. In contrast to those of animals and fungi, all the plant MAPK genes that have been reported belong to extracellular signal-regulated kinase (ERK) subfamily.

References:
* Asai T et al. MAP kinase signalling cascade in Arabidopsis innate immunity. Nature 415:977-83 (2002) doi:10.1038/415977a
* Title Mitogen-activated protein kinase cascades in plants: a new nomenclature. Trends Plant Sci 7:301-8 (2002) doi:10.1016/S1360-1385(02)02302-6
* Colcombet J and Hirt H. Arabidopsis MAPKs: a complex signalling network involved in multiple biological processes. Biochem J 413:217-26 (2008) doi:10.1042/BJ20080625
* Kendrick MD and Chang C. Ethylene signaling: new levels of complexity and regulation. Curr Opin Plant Biol 11:479-85 (2008) doi:10.1016/j.pbi.2008.06.011
* Rodriguez MC et al. Mitogen-activated protein kinase signaling in plants. Annu Rev Plant Biol 61:621-49 (2010) doi:10.1146/annurev-arplant-042809-112252
* Taj G et al. MAPK machinery in plants: recognition and response to different stresses through multiple signal transduction pathways. Plant Signal Behav 5:1370-8 (2010) doi:10.4161/psb.5.11.13020
* Meng X et al. A MAPK cascade downstream of ERECTA receptor-like protein kinase regulates Arabidopsis inflorescence architecture by promoting localized cell proliferation. Plant Cell 24:4948-60 (2012) doi:10.1105/tpc.112.104695
* Danquah A et al. Identification and characterization of an ABA-activated MAP kinase cascade in Arabidopsis thaliana. Plant J 82:232-44 (2015) doi:10.1111/tpj.12808
